Carbohydrate-active enzymes of one genome, by CAZy family (locus or protein name [GenBank protein]).
Glycoside Hydrolases (GH) in 33 proteins; GlycosylTransferases (GT) in 48 proteins; Polysaccharide Lyases (PL) in 2 proteins; Carbohydrate Esterases (CE) in 3 proteins; Carbohydrate-Binding Modules (CBM) in 7 proteins

GH1 (1): GHNJMD_15165 [BET85391.1]
GH2 (2): GHNJMD_09980 [BET84396.1]; GHNJMD_15405 [BET85439.1]
GH3 (4): GHNJMD_09645 [BET84330.1]; GHNJMD_00120 [BET82509.1]; GHNJMD_12100 [BET84814.1]; GHNJMD_14650 [BET85291.1]
GH4 (2): GHNJMD_09905 [BET84381.1]; GHNJMD_15355 [BET85429.1]
GH8 (1): GHNJMD_17095 [BET85764.1]
GH13 (1): GHNJMD_08710 (fragment) [BET84145.1]
GH18+GH18 (1): GHNJMD_08665 (fragment) [BET84136.1]
GH20 (1): GHNJMD_13145 [BET85016.1]
GH23 (6): GHNJMD_13395 [BET85059.1]; GHNJMD_02955 [BET83041.1]; GHNJMD_04860 [BET83404.1]; GHNJMD_08395 [BET84084.1]; GHNJMD_04105 [BET83258.1]; GHNJMD_01255 [BET82714.1]
GH23+CBM50+CBM50 (1): GHNJMD_14425 [BET85258.1]
GH33 (2): GHNJMD_06690 (fragment) [BET83753.1]; GHNJMD_06695 (fragment) [BET83754.1]
GH73 (1): GHNJMD_06605 [BET83736.1]
GH77 (1): GHNJMD_16725 [BET85690.1]
GH102 (1): GHNJMD_03830 [BET83206.1]
GH105 (1): GHNJMD_12690 [BET84931.1]
GH154 (1): GHNJMD_12675 [BET84928.1]
GH186 (1): GHNJMD_06200 [BET83660.1]
GHnc (2): GHNJMD_02620 [BET82975.1]; GHNJMD_10790 [BET84554.1]
GT2 (10): GHNJMD_06995 [BET83812.1]; GHNJMD_06390 [BET83698.1]; GHNJMD_04580 [BET83348.1]; GHNJMD_17105 [BET85766.1]; GHNJMD_06205 [BET83661.1]; GHNJMD_09995 [BET84399.1]; GHNJMD_00295 [BET82544.1]; GHNJMD_10050 [BET84410.1]; GHNJMD_09960 [BET84392.1]; GHNJMD_06380 [BET83696.1]
GT4 (11): GHNJMD_00325 [BET82550.1]; GHNJMD_10060 [BET84412.1]; GHNJMD_06395 [BET83699.1]; GHNJMD_00330 [BET82551.1]; GHNJMD_00335 [BET82552.1]; GHNJMD_06400 [BET83700.1]; GHNJMD_10055 [BET84411.1]; GHNJMD_00305 [BET82546.1]; GHNJMD_06415 (fragment) [BET83703.1]; GHNJMD_07385 [BET83887.1]; GHNJMD_00310 [BET82547.1]
GT5 (1): GHNJMD_16750 [BET85695.1]
GT9 (3): GHNJMD_00350 [BET82555.1]; GHNJMD_00345 [BET82554.1]; GHNJMD_00315 [BET82548.1]
GT19 (1): GHNJMD_04000 [BET83237.1]
GT25 (2): GHNJMD_11610 [BET84717.1]; GHNJMD_11615 [BET84718.1]
GT26 (1): GHNJMD_00500 [BET82585.1]
GT28 (1): GHNJMD_03450 [BET83134.1]
GT30 (1): GHNJMD_00300 [BET82545.1]
GT35 (3): GHNJMD_13510 [BET85082.1]; GHNJMD_16720 [BET85689.1]; GHNJMD_16755 [BET85696.1]
GT51 (3): GHNJMD_03730 [BET83189.1]; GHNJMD_02900 [BET83031.1]; GHNJMD_16545 [BET85654.1]
GT52 (1): GHNJMD_06440 (fragment) [BET83708.1]
GT56 (1): GHNJMD_00490 [BET82583.1]
GT73 (1): GHNJMD_12090 [BET84812.1]
GT82 (1): GHNJMD_06470 [BET83714.1]
GT83 (1): GHNJMD_07010 [BET83815.1]
GT119 (2): GHNJMD_03445 [BET83133.1]; GHNJMD_13345 [BET85049.1]
GT120 (1): GHNJMD_00495 [BET82584.1]
GT121 (1): GHNJMD_00340 [BET82553.1]
GT134 (1): GHNJMD_06385 [BET83697.1]
GTnc (1): GHNJMD_06305 [BET83681.1]
PL8 (2): GHNJMD_14915 [BET85343.1]; GHNJMD_14920 [BET85344.1]
CE9 (2): GHNJMD_12695 [BET84932.1]; GHNJMD_13175 [BET85022.1]
CE11 (1): GHNJMD_03480 [BET83140.1]
CBM34+GH13 (1): GHNJMD_05195 [BET83471.1]
CBM48+GH13 (2): GHNJMD_16740 [BET85693.1]; GHNJMD_16735 [BET85692.1]
CBM50 (2): GHNJMD_14705 [BET85302.1]; GHNJMD_07765 [BET83961.1]
CBM50+CBM50 (1): GHNJMD_01675 [BET82793.1]

Together, these records describe Edwardsiella anguillarum Ea1520.